Organism: Yarrowia lipolytica CLIB122. Proteins placed by automatic annotation (unreviewed entries).

Sub-pathway: L-cysteine from L-homocysteine and L-serine
Step 1 of 2: cystathionine beta-synthase (EC 4.2.1.22). Genes: YALI0_E09108g (Q6C6J2)
  L-homocysteine + L-serine = L,L-cystathionine + H2O [RHEA:10112]

Pathway: L-cysteine biosynthesis (amino-acid biosynthesis) in Yarrowia lipolytica CLIB122.
